A KEGG organism pathway
Organism: Petrotoga mobilis (Prokaryotes > Bacteria > Thermotogota > Petrotoga)
Projected from a reference pathway through KEGG orthologs, so not all of it need apply to this organism.

## Reaction sequence 1
1) L-Glutamate => N-Acetyl-L-glutamate. Acetyl-CoA + L-Glutamate <=> CoA + N-Acetyl-L-glutamate (R00259, EC 2.3.1.1). Catalysed by glutamate N-acetyltransferase / amino-acid N-acetyltransferase: Pmob_1696; N-acetylglutamate synthase: Pmob_0440.
2) N-Acetyl-L-glutamate => N-Acetyl-L-glutamate 5-phosphate. ATP + N-Acetyl-L-glutamate <=> ADP + N-Acetyl-L-glutamate 5-phosphate (R02649, EC 2.7.2.8). Catalysed by acetylglutamate kinase: Pmob_1697.
3) N-Acetyl-L-glutamate 5-phosphate => N-Acetyl-L-glutamate 5-semialdehyde. N-Acetyl-L-glutamate 5-semialdehyde + Orthophosphate + NADP+ <=> N-Acetyl-L-glutamate 5-phosphate + NADPH + H+ (R03443, EC 1.2.1.38). Catalysed by N-acetyl-gamma-glutamyl-phosphate reductase: Pmob_1702.
4) N-Acetyl-L-glutamate 5-semialdehyde => N-Acetylornithine. N-Acetylornithine + 2-Oxoglutarate <=> N-Acetyl-L-glutamate 5-semialdehyde + L-Glutamate (R02283, EC 2.6.1.11). Catalysed by acetylornithine/N-succinyldiaminopimelate aminotransferase: Pmob_1698, Pmob_1220.
5) N-Acetylornithine <=> L-Ornithine. N-Acetylornithine + L-Glutamate <=> L-Ornithine + N-Acetyl-L-glutamate (R02282, EC 2.3.1.35). Catalysed by glutamate N-acetyltransferase / amino-acid N-acetyltransferase: Pmob_1696.

## Reaction sequence 2 (genes listed for only part of it)
1) Ammonia => L-Glutamine. ATP + L-Glutamate + Ammonia <=> ADP + Orthophosphate + L-Glutamine (R00253, EC 6.3.1.2). Catalysed by glutamine synthetase: Pmob_1793.
2) L-Glutamine => Carbamoyl phosphate. 2 ATP + L-Glutamine + HCO3- + H2O <=> 2 ADP + Orthophosphate + L-Glutamate + Carbamoyl phosphate (R00575, EC 6.3.5.5). Catalysed by carbamoyl-phosphate synthase large subunit: Pmob_1700; carbamoyl-phosphate synthase small subunit: Pmob_1699.
3) Carbamoyl phosphate => L-Citrulline. Carbamoyl phosphate + L-Ornithine <=> Orthophosphate + L-Citrulline (R01398, EC 2.1.3.3). Catalysed by ornithine carbamoyltransferase: Pmob_0068.
4) L-Citrulline => N-(L-Arginino)succinate. Reaction R01954. No gene is listed for this step.
5) N-(L-Arginino)succinate => L-Arginine. N-(L-Arginino)succinate <=> Fumarate + L-Arginine (R01086, EC 4.3.2.1). Catalysed by argininosuccinate lyase: Pmob_1701.
6) L-Arginine => CO2 + Ammonia. Reaction R13308. No gene is listed for this step.

## Further reactions
- L-Glutamate <=> Ammonia. L-Glutamate + NAD+ + H2O <=> 2-Oxoglutarate + Ammonia + NADH + H+ (R00243, EC 1.4.1.3). Catalysed by glutamate dehydrogenase (NAD(P)+): Pmob_1583.
- Ammonia <=> Carbamoyl phosphate. ATP + Ammonia + HCO3- <=> ADP + Carbamoyl phosphate + H2O (R00150, EC 2.7.2.2). Catalysed by carbamate kinase: Pmob_0069.
- L-Glutamate <=> Ammonia. L-Glutamate + NADP+ + H2O <=> 2-Oxoglutarate + Ammonia + NADPH + H+ (R00248, EC 1.4.1.3, 1.4.1.4). Catalysed by glutamate dehydrogenase (NAD(P)+): Pmob_1583; glutamate dehydrogenase (NADP+): Pmob_1813.
- L-Arginine <=> L-Citrulline. L-Arginine + H2O <=> L-Citrulline + Ammonia (R00552, EC 3.5.3.6). Catalysed by arginine deiminase: Pmob_0902.
- L-Glutamine => Ammonia. L-Glutamine + H2O <=> L-Glutamate + Ammonia (R00256, EC 3.5.1.2, 6.3.5.5). Catalysed by carbamoyl-phosphate synthase large subunit: Pmob_1700; carbamoyl-phosphate synthase small subunit: Pmob_1699; phosphoribosylformylglycinamidine synthase subunit PurQ / glutaminase: Pmob_1958.
- 2-Oxoglutarate => L-Glutamate. L-Aspartate + 2-Oxoglutarate <=> Oxaloacetate + L-Glutamate (R00355, EC 2.6.1.1). Catalysed by aspartate aminotransferase: Pmob_1817, Pmob_0313.

The pathway described above: Arginine biosynthesis - Petrotoga mobilis
KEGG pathway pmo00220
Class: Metabolism > Amino acid metabolism

## Modules complete in this genome
- Ornithine biosynthesis, glutamate => ornithine (M00028)
